A KEGG organism pathway
Organism: Globicephala melas (long-finned pilot whale) (Eukaryotes > Animals > Mammals > Artiodactyla)
Projected from a reference pathway through KEGG orthologs, so not all of it need apply to this organism.

Interactions and regulation (reference wiring, genes placed by orthology):
INPP5D inhibits Phosphatidylinositol-3,4,5-trisphosphate.
Phosphatidylinositol-3,4,5-trisphosphate binds PLCG1/PLCG2.
PLCG1/PLCG2 activates D-myo-Inositol 1,4,5-trisphosphate.
LYN activates 115848518 [MS4A2], FCER1G, BTK and SYK by phosphorylation.
LYN inhibits FYN.
BTK activates PLCG1/PLCG2 by phosphorylation.
FYN activates GAB2 by phosphorylation.
GAB2 activates PIK3CA group (PIK3CA, PIK3CB, PIK3CD, PIK3R1, PIK3R3, PIK3R2).
PIK3CA group activates PDPK1 and RAC1/RAC2.
PDPK1 activates AKT3/AKT2/AKT1.
RAC1/RAC2 activates MAP2K4/MAP2K7 and MAP2K3/MAP2K6.
MAP2K3/MAP2K6 activates MAPK11 group (MAPK11, MAPK12, MAPK13, MAPK14).
MAP2K4/MAP2K7 activates MAPK9/MAPK10/MAPK8.
SYK activates PLCG1/PLCG2, PIK3CA group, VAV2/VAV3/VAV1 and LAT by phosphorylation.
SYK activates GAB2.
SYK binds FCER1G.
VAV2/VAV3/VAV1 activates RAC1/RAC2.
LAT activates GRB2.
GRB2 activates SOS2/SOS1/115853210 [SOS].
SOS2/SOS1/115853210 [SOS] activates HRAS/KRAS/NRAS.
HRAS/KRAS/NRAS activates RAF1.
RAF1 activates MAP2K1/MAP2K2.
MAP2K1/MAP2K2 activates MAPK1/MAPK3 by phosphorylation.
MAPK1/MAPK3 activates PLA2G4B group (PLA2G4B, PLA2G4F, PLA2G4D, PLA2G4E, PLA2G4A).
PLA2G4B group activates Arachidonate.

Genes:
ALOX5 (115845791): arachidonate 5-lipoxygenase [K00461; EC 1.13.11.34]
PIK3CA (115856680): (RefSeq) phosphatidylinositol 4,5-bisphosphate 3-kinase catalytic subunit alpha isoform [K00922; EC 2.7.1.153]
PIK3CB (115862047): (RefSeq) phosphatidylinositol 4,5-bisphosphate 3-kinase catalytic subunit beta isoform isoform X1 [K00922; EC 2.7.1.153]
PIK3CD (115864996): (RefSeq) phosphatidylinositol 4,5-bisphosphate 3-kinase catalytic subunit delta isoform isoform X1 [K00922; EC 2.7.1.153]
PLCG1 (115845534): (RefSeq) 1-phosphatidylinositol 4,5-bisphosphate phosphodiesterase gamma-1 isoform X1 [K01116; EC 3.1.4.11]
PIK3R1 (115846155): (RefSeq) phosphatidylinositol 3-kinase regulatory subunit alpha isoform X1 [K02649]
PIK3R3 (115860360): (RefSeq) phosphatidylinositol 3-kinase regulatory subunit gamma isoform X1 [K02649]
PIK3R2 (115865378): (RefSeq) phosphatidylinositol 3-kinase regulatory subunit beta isoform X1 [K02649]
PRKCA (115842743): (RefSeq) protein kinase C alpha type [K02677; EC 2.7.11.13]
HRAS (115849552): (RefSeq) GTPase HRas isoform X1 [K02833]
INPP5D (115860661): (RefSeq) phosphatidylinositol 3,4,5-trisphosphate 5-phosphatase 1 isoform X1 [K03084; EC 3.1.3.86]
SOS2 (115852266): son of sevenless [K03099]
115853210: son of sevenless [K03099]
SOS1 (115854101): son of sevenless [K03099]
TNF (115849411): (RefSeq) tumor necrosis factor [K03156]
GRB2 (115842619): (RefSeq) growth factor receptor-bound protein 2 isoform X1 [K04364]
RAF1 (115844121): RAF proto-oncogene serine/threonine-protein kinase [K04366; EC 2.7.11.1]
MAP2K1 (115862891): mitogen-activated protein kinase kinase 1 [K04368; EC 2.7.12.2]
MAP2K2 (115865036): mitogen-activated protein kinase kinase 2 [K04369; EC 2.7.12.2]
MAPK1 (115841907): mitogen-activated protein kinase 1/3 [K04371; EC 2.7.11.24]
MAPK3 (115861165): mitogen-activated protein kinase 1/3 [K04371; EC 2.7.11.24]
RAC1 (115846836): (RefSeq) ras-related C3 botulinum toxin substrate 1 [K04392]
MAP2K4 (115855808): mitogen-activated protein kinase kinase 4 [K04430; EC 2.7.12.2]
MAP2K7 (115865138): mitogen-activated protein kinase kinase 7 [K04431; EC 2.7.12.2]
MAP2K3 (115855723): mitogen-activated protein kinase kinase 3 [K04432; EC 2.7.12.2]
MAP2K6 (115842766): mitogen-activated protein kinase kinase 6 [K04433; EC 2.7.12.2]
MAPK9 (115846189): mitogen-activated protein kinase 8/9/10 (c-Jun N-terminal kinase) [K04440; EC 2.7.11.24]
MAPK10 (115847309): mitogen-activated protein kinase 8/9/10 (c-Jun N-terminal kinase) [K04440; EC 2.7.11.24]
MAPK8 (115847633): mitogen-activated protein kinase 8/9/10 (c-Jun N-terminal kinase) [K04440; EC 2.7.11.24]
MAPK11 (115852631): p38 MAP kinase [K04441; EC 2.7.11.24]
MAPK12 (115852632): p38 MAP kinase [K04441; EC 2.7.11.24]
MAPK13 (115860778): p38 MAP kinase [K04441; EC 2.7.11.24]
MAPK14 (115860779): p38 MAP kinase [K04441; EC 2.7.11.24]
AKT3 (115859512): RAC serine/threonine-protein kinase [K04456; EC 2.7.11.1]
AKT2 (115862431): RAC serine/threonine-protein kinase [K04456; EC 2.7.11.1]
AKT1 (115867161): RAC serine/threonine-protein kinase [K04456; EC 2.7.11.1]
IL3 (115860003): (RefSeq) interleukin-3 [K04736]
CSF2 (115860165): (RefSeq) granulocyte-macrophage colony-stimulating factor [K05427]
IL5 (115860157): (RefSeq) interleukin-5 [K05428]
IL4 (115860150): (RefSeq) interleukin-4 [K05430]
IL13 (115860156): interleukin 13 [K05435]
FYN (115866915): (RefSeq) tyrosine-protein kinase Fyn [K05703; EC 2.7.10.2]
VAV2 (115842934): guanine nucleotide exchange factor VAV [K05730]
VAV3 (115859659): guanine nucleotide exchange factor VAV [K05730]
VAV1 (115865111): guanine nucleotide exchange factor VAV [K05730]
LYN (115855009): (RefSeq) tyrosine-protein kinase Lyn isoform X1 [K05854; EC 2.7.10.2]
SYK (115840080): spleen tyrosine kinase [K05855; EC 2.7.10.2]
PLCG2 (115856762): (RefSeq) 1-phosphatidylinositol 4,5-bisphosphate phosphodiesterase gamma-2 [K05859; EC 3.1.4.11]
PDPK1 (115848076): (RefSeq) 3-phosphoinositide-dependent protein kinase 1 isoform X1 [K06276; EC 2.7.11.1]
LAT (115861138): linker for activation of T cells family member 1 [K07362]
BTK (115843941): Bruton agammaglobulinemia tyrosine kinase [K07370; EC 2.7.10.2]
KRAS (115839163): (RefSeq) GTPase KRas isoform X2 [K07827]
NRAS (115859783): (RefSeq) GTPase NRas [K07828]
RAC2 (115852838): Ras-related C3 botulinum toxin substrate 2 [K07860]
FCER1G (115844812): high affinity immunoglobulin epsilon receptor subunit gamma [K07983]
FCER1A (115844613): high affinity immunoglobulin epsilon receptor subunit alpha [K08089]
115848518: high affinity immunoglobulin epsilon receptor subunit beta [K08090]
GAB2 (115841728): GRB2-associated-binding protein 2 [K08091]
PLA2G4B (115845254): cytosolic phospholipase A2 [K16342; EC 3.1.1.4]
PLA2G4F (115845266): cytosolic phospholipase A2 [K16342; EC 3.1.1.4]
PLA2G4D (115845280): cytosolic phospholipase A2 [K16342; EC 3.1.1.4]
PLA2G4E (115845299): cytosolic phospholipase A2 [K16342; EC 3.1.1.4]
PLA2G4A (115861842): cytosolic phospholipase A2 [K16342; EC 3.1.1.4]
ALOX5AP (115866738): arachidonate 5-lipoxygenase-activating protein [K20735]

The pathway described above: Fc epsilon RI signaling pathway - Globicephala melas (long-finned pilot whale)
KEGG pathway gmf04664
Class: Organismal Systems > Immune system
